Organism: Salvia bowleyana
Source: MapMan bin assignment (PLAZA 5.0)

Genes assigned to this bin (2):
- SalBow7G2123
- SalBow8G2947

MapMan bin: Lipid metabolism > lipid degradation > sphingolipid degradation > ceramidase activities > alkaline ceramidase (TOD1)
Identifier: 5.7.5.2.3
Parent bin: Lipid metabolism > lipid degradation > sphingolipid degradation > ceramidase activities
